Pathway: Tyrosine metabolism - Nakamurella multipartita
KEGG pathway nml00350
Organism: Nakamurella multipartita (Prokaryotes > Bacteria > Actinomycetota > Nakamurella)
The steps and any description are KEGG's general ones. This genome's genes are matched to them by orthology.
Class: Metabolism > Amino acid metabolism

[Tyrosine degradation, tyrosine => homogentisate (module M00044, partly present)]
(1) L-Tyrosine <=> 3-(4-Hydroxyphenyl)pyruvate. L-Tyrosine + 2-Oxoglutarate <=> 3-(4-Hydroxyphenyl)pyruvate + L-Glutamate (R00734, EC 2.6.1.1, 2.6.1.9). Catalysed by aspartate aminotransferase: Namu_1011; histidinol-phosphate aminotransferase: Namu_0303, Namu_3162.
(2) 3-(4-Hydroxyphenyl)pyruvate => Homogentisate. 3-(4-Hydroxyphenyl)pyruvate + Oxygen <=> Homogentisate + CO2 (R02521, EC 1.13.11.27). Catalysed by 4-hydroxyphenylpyruvate dioxygenase: Namu_0528.
(3) Homogentisate => 4-Maleylacetoacetate. Homogentisate + Oxygen <=> 4-Maleylacetoacetate (R02519, EC 1.13.11.5). Catalysed by homogentisate 1,2-dioxygenase: Namu_0530.
(4) 4-Maleylacetoacetate => 4-Fumarylacetoacetate. Reaction R03181. No gene is listed for this step.
(5) 4-Fumarylacetoacetate => Acetoacetate + Fumarate. Acetoacetate + Fumarate <=> 4-Fumarylacetoacetate + H2O (R01364, EC 3.7.1.2). Catalysed by fumarylacetoacetase: Namu_0529.

[Further reactions]
- Tyramine => 4-Hydroxyphenylacetaldehyde. Tyramine + H2O + Oxygen <=> 4-Hydroxyphenylacetaldehyde + Ammonia + Hydrogen peroxide (R02382, EC 1.4.3.21). Catalysed by primary-amine oxidase: Namu_4963.
- Maleylpyruvate <=> 3-Fumarylpyruvate (R03868, EC 5.2.1.4). Catalysed by maleylpyruvate isomerase: Namu_2994.
- 2,4-Dihydroxyhept-2-enedioate => Succinate semialdehyde. Succinate semialdehyde + Pyruvate <=> 2,4-Dihydroxyhept-2-enedioate (R01647, EC 4.1.2.52). Catalysed by 4-hydroxy-2-oxoheptanedioate aldolase: Namu_1628.
- Succinate semialdehyde => Succinate. Succinate semialdehyde + NAD+ + H2O <=> Succinate + NADH + H+ (R00713, EC 1.2.1.16). Catalysed by succinate-semialdehyde dehydrogenase / glutarate-semialdehyde dehydrogenase: Namu_2112, Namu_2921, Namu_4961.
- Succinate semialdehyde => Succinate. Succinate semialdehyde + NADP+ + H2O <=> Succinate + NADPH + H+ (R00714, EC 1.2.1.16, 1.2.1.79). Catalysed by succinate-semialdehyde dehydrogenase / glutarate-semialdehyde dehydrogenase: Namu_2112, Namu_2921, Namu_4961.
- Dopamine => 3,4-Dihydroxyphenylacetaldehyde. Dopamine + H2O + Oxygen <=> 3,4-Dihydroxyphenylacetaldehyde + Ammonia + Hydrogen peroxide (R04300, EC 1.4.3.21). Catalysed by primary-amine oxidase: Namu_4963.
- 3,4-Dihydroxyphenylethyleneglycol <=> 3,4-Dihydroxymandelaldehyde. 3,4-Dihydroxyphenylethyleneglycol + NAD+ <=> 3,4-Dihydroxymandelaldehyde + NADH + H+ (R04880, EC 1.1.1.1). Catalysed by alcohol dehydrogenase: Namu_4805; acetaldehyde dehydrogenase / alcohol dehydrogenase: Namu_3211; alcohol dehydrogenase, propanol-preferring: Namu_1805, Namu_4805.
